Organism: Solanum lycopersicum
Source: MapMan bin assignment (MapMan store resource 539)

Component SR-alpha (1):
LOC101266797

Component SR-beta (2):
LOC101262907 LOC101245122

MapMan bin: Protein translocation > endoplasmic reticulum > co-translational insertion system > SRP (signal recognition particle) receptor complex
Identifier: 23.3.1.2
Parent bin: Protein translocation > endoplasmic reticulum > co-translational insertion system
Child terms with annotated genes: Protein translocation > endoplasmic reticulum > co-translational insertion system > SRP (signal recognition particle) receptor complex > component SR-alpha (1); Protein translocation > endoplasmic reticulum > co-translational insertion system > SRP (signal recognition particle) receptor complex > component SR-beta (2)
